MapMan bin: Secondary metabolism > terpenoids > mevalonate pathway
Species: Eucalyptus grandis
Database: MapMan bin assignment (PLAZA 5.0)
Identifier: 9.1.1
Parent bin: Secondary metabolism > terpenoids
Child terms with annotated genes: Secondary metabolism > terpenoids > mevalonate pathway > acetyl-CoA C-acyltransferase (2); Secondary metabolism > terpenoids > mevalonate pathway > 3-hydroxy-3-methylglutaryl-CoA synthase (1); Secondary metabolism > terpenoids > mevalonate pathway > 3-hydroxy-3-methylglutaryl-CoA reductase (8); Secondary metabolism > terpenoids > mevalonate pathway > mevalonate kinase (1); Secondary metabolism > terpenoids > mevalonate pathway > phosphomevalonate kinase (1); Secondary metabolism > terpenoids > mevalonate pathway > mevalonate diphosphate decarboxylase (2); Secondary metabolism > terpenoids > mevalonate pathway > isopentenyl diphosphate isomerase (3)

Secondary metabolism > terpenoids > mevalonate pathway > acetyl-CoA C-acyltransferase (2):
- LOC104428137 (acetyl-CoA acetyltransferase, cytosolic 1)
- Eucgr.H00849

Secondary metabolism > terpenoids > mevalonate pathway > 3-hydroxy-3-methylglutaryl-CoA synthase (1):
- LOC104441808 (hydroxymethylglutaryl-CoA synthase)

Secondary metabolism > terpenoids > mevalonate pathway > 3-hydroxy-3-methylglutaryl-CoA reductase (8):
- Eucgr.H05008
- Eucgr.J02561
- LOC104415928 (3-hydroxy-3-methylglutaryl-coenzyme A reductase 1)
- LOC104415929 (3-hydroxy-3-methylglutaryl-coenzyme A reductase 1)
- LOC104419056 (3-hydroxy-3-methylglutaryl-coenzyme A reductase 1)
- LOC104419554 (3-hydroxy-3-methylglutaryl-coenzyme A reductase 1)
- LOC104448961 (3-hydroxy-3-methylglutaryl-coenzyme A reductase 1)
- LOC104450349 (3-hydroxy-3-methylglutaryl-coenzyme A reductase 1)

Secondary metabolism > terpenoids > mevalonate pathway > mevalonate kinase (1):
LOC104432334

Secondary metabolism > terpenoids > mevalonate pathway > phosphomevalonate kinase (1):
LOC104444277

Secondary metabolism > terpenoids > mevalonate pathway > mevalonate diphosphate decarboxylase (2):
LOC104454098, LOC104421719

Secondary metabolism > terpenoids > mevalonate pathway > isopentenyl diphosphate isomerase (3):
LOC104440312 LOC104440342 LOC104456941
